Prephenate biosynthesis in Rhizopus microsporus ATCC 52813

Class: Metabolic intermediate biosynthesis. Proteins placed by automatic annotation (unreviewed entries).

Sub-pathway: prephenate from chorismate
Step 1 of 1: chorismate mutase (EC 5.4.99.5). Genes: RHIMIDRAFT_285889 (A0A2G4SKI5)
  chorismate = prephenate [RHEA:13897]
Step 1 of 1: chorismate mutase (EC 5.4.99.5); prephenate dehydratase (EC 4.2.1.51). Genes: RHIMIDRAFT_241199 (A0A2G4SJP3)
  chorismate = prephenate [RHEA:13897]
  prephenate + H(+) = 3-phenylpyruvate + CO2 + H2O [RHEA:21648]
